Organism: Photobacterium aquimaris. Proteins placed by automatic annotation (unreviewed entries).

Sub-pathway: agmatine from L-arginine
Step 1 of 1: arginine decarboxylase (EC 4.1.1.19). Genes: speA (PAQU9191_02755, A0A1Y6KZ47)
  L-arginine + H(+) = agmatine + CO2 [RHEA:17641]

Pathway: agmatine biosynthesis (amine and polyamine biosynthesis) in Photobacterium aquimaris.
